AMP biosynthesis via salvage pathway in Aspergillus piperis CBS 112811

Class: Purine metabolism. Proteins placed by automatic annotation (unreviewed entries).

Sub-pathway: AMP from adenine
Step 1 of 1: adenine phosphoribosyltransferase (EC 2.4.2.7). Genes: BO85DRAFT_452742 (A0A8G1VIQ9)
  AMP + diphosphate = 5-phospho-alpha-D-ribose 1-diphosphate + adenine [RHEA:16609]

Sub-pathway: AMP from adenosine
Step 1 of 1: adenosine kinase (EC 2.7.1.20). Genes: BO85DRAFT_450238 (A0A8G1R1K6)
  adenosine + ATP = AMP + ADP + H(+) [RHEA:20824]
